Ubiquinone biosynthesis in Simkania negevensis Z

Genome GCF_000237205.1 (Chlamydiota); 2 of 9 orthologous groups present.

- UbiH, 2-polyprenyl-6-methoxyphenol hydroxylase (COG0654; EC 1.14.13.240): SNE_RS06705 (WP_013943622.1, 536 aa), SNE_RS08330 (WP_013943962.1, 407 aa)
- UbiG, 2-polyprenyl-6-hydroxyphenol methylase (COG2227; EC 2.1.1.222): SNE_RS01335 (WP_013942489.1, 284 aa), SNE_RS03525 (WP_013942952.1, 282 aa)
Not found in this genome: UbiC (COG3161), UbiA (COG0382), UbiD (COG0043), UbiX (COG0163), AarF (COG0661), COQ7 (COG2941), COQ4 (COG5031)
